Glutamate decarboxylase 1 (Tyrosine decarboxylase, tdc-1, UniProt Q21087)

Organism: Caenorhabditis elegans
EC: 4.1.1.25
Copies in the complex: 2

Function
Required for the decarboxylation of tyrosine to tyramine, a precursor of octopamine but probably also itself a neurotransmitter (PubMed:15848803). Involved in the regulation of egg laying, which is inhibited by tyramine (PubMed:15848803). Also involved in controlling locomotion and head movements (PubMed:15848803). Due to its involvement in octopamine biosynthesis, also required for crtc-1-dependent regulation of AMPK-mediated longevity which requires octopamine signaling (PubMed:25723162).

Reactions catalysed
L-Aspartic acid => β-Alanine + Carbon dioxide
L-Glutamic acid => γ-Aminobutyric acid + Carbon dioxide